Organism: Paenibacillus elgii. Proteins placed by automatic annotation (unreviewed entries).

Member: tRNA (guanine(46)-N(7))-methyltransferase (EC 2.1.1.33). Genes: trmB (AV654_29370, A0A163V6B4)
  guanosine(46) in tRNA + S-adenosyl-L-methionine = N(7)-methylguanosine(46) in tRNA + S-adenosyl-L-homocysteine [RHEA:42708]

Pathway: N(7)-methylguanine-tRNA biosynthesis (trna modification) in Paenibacillus elgii.
